Pathway: Bacterial secretion system - Kluyvera sp. CRP
KEGG pathway klu03070
Organism: Kluyvera sp. CRP (Prokaryotes > Bacteria > Enterobacteria > Kluyvera)
Genes are placed on KEGG's reference pathway by orthology. The organism may not use every step.
Class: Environmental Information Processing > Membrane transport

Gram-negative bacteria secrete a wide range of proteins whose functions include biogenesis of organelles, such as pilli and flagella, nutrient acquisition, virulence, and efflux of drugs and other toxins. Six distinct secretion systems have been shown to mediate protein export through the inner and outer membranes of Gram-negative bacteria. These pathways are highly conserved throughout the Gram-negative bacterial species. In Gram-positive bacteria, secreted proteins are commonly translocated across the single membrane by the Sec pathway or the two-arginine (Tat) pathway.

## Genes
* tolC (K7B04_08615): outer membrane channel protein TolC [K12340]
* K7B04_18780: type III secretion system needle complex protein [K03221]
* K7B04_18865: EscV/YscV/HrcV family type III secretion system export apparatus protein [K03230]
* secD (K7B04_11000): protein translocase subunit SecD [K03072]
* secF (K7B04_11005): protein translocase subunit SecF [K03074]
* secE (K7B04_03695): preprotein translocase subunit SecE [K03073]
* secG (K7B04_08005): preprotein translocase subunit SecG [K03075]
* secY (K7B04_07450): preprotein translocase subunit SecY [K03076]
* yajC (K7B04_10995): preprotein translocase subunit YajC [K03210]
* yidC (K7B04_05245): membrane protein insertase YidC [K03217]
* secA (K7B04_00925): preprotein translocase subunit SecA [K03070; EC 7.4.2.8]
* secM (K7B04_00930): secA translation cis-regulator SecM [K13301]
* ftsY (K7B04_06790): signal recognition particle-docking protein FtsY [K03110]
* secB (K7B04_06190): protein-export chaperone SecB [K03071]
* ffh (K7B04_23935): signal recognition particle protein [K03106; EC 3.6.5.4]
* tatA (K7B04_03840): Sec-independent protein translocase subunit TatA [K03116]
* tatB (K7B04_03835): Sec-independent protein translocase protein TatB [K03117]
* tatC (K7B04_03830): Sec-independent protein translocase subunit TatC [K03118]
* tatE (K7B04_12065): twin-arginine translocase subunit TatE [K03425]
* tatA (K7B04_14510): twin-arginine translocase TatA/TatE family subunit [K03425]
* vgrG (K7B04_22515): type VI secretion system tip protein VgrG [K11904]
* hcp (K7B04_22525): type VI secretion system effector Hcp [K11903]
* tssJ (K7B04_22450): type VI secretion system lipoprotein TssJ [K11906]
* K7B04_22470: type VI secretion protein VasK [K11891]
* tssL (K7B04_22535): type VI secretion system protein TssL, short form [K11892]
* tssH (K7B04_22520): type VI secretion system ATPase TssH [K11907]
